Chorismate biosynthesis in Desulfobacula phenolica

Class: Metabolic intermediate biosynthesis. Proteins placed by automatic annotation (unreviewed entries).

Sub-pathway: chorismate from D-erythrose 4-phosphate and phosphoenolpyruvate
Step 1 of 7: 3-deoxy-7-phosphoheptulonate synthase (EC 2.5.1.54). Genes: SAMN04487931_104281 (A0A1H2FQ58)
  D-erythrose 4-phosphate + phosphoenolpyruvate + H2O = 7-phospho-2-dehydro-3-deoxy-D-arabino-heptonate + phosphate [RHEA:14717]
Step 3 of 7: 3-dehydroquinate dehydratase (EC 4.2.1.10). Genes: aroQ (SAMN04487931_102236, A0A1H2DVG9)
  3-dehydroquinate = 3-dehydroshikimate + H2O [RHEA:21096]
Step 4 of 7: shikimate dehydrogenase (NADP(+)) (EC 1.1.1.25). Genes: aroE (SAMN04487931_11926, A0A1H2K375)
  shikimate + NADP(+) = 3-dehydroshikimate + NADPH + H(+) [RHEA:17737]
Step 5 of 7: shikimate kinase (EC 2.7.1.71). Genes: aroK (SAMN04487931_11928, A0A1H2K370)
  shikimate + ATP = 3-phosphoshikimate + ADP + H(+) [RHEA:13121]
Step 6 of 7: 3-phosphoshikimate 1-carboxyvinyltransferase (EC 2.5.1.19). Genes: aroA (SAMN04487931_11927, A0A1H2K2G6)
  3-phosphoshikimate + phosphoenolpyruvate = 5-O-(1-carboxyvinyl)-3-phosphoshikimate + phosphate [RHEA:21256]
Step 7 of 7: chorismate synthase (EC 4.2.3.5). Genes: aroC (SAMN04487931_11929, A0A1H2K2W9)
  5-O-(1-carboxyvinyl)-3-phosphoshikimate = chorismate + phosphate [RHEA:21020]
